Organism: Arthrobacter cheniae. Proteins placed by automatic annotation (unreviewed entries).

Sub-pathway: L-isoleucine from 2-oxobutanoate
Step 1 of 4: acetolactate synthase (EC 2.2.1.6). Genes: ilvN (D6T63_04855, A0A3A5M791), D6T63_04860 (A0A3A5MGK7)
  2 pyruvate + H(+) = (2S)-2-acetolactate + CO2 [RHEA:25249]
Step 2 of 4: ketol-acid reductoisomerase (NADP(+)) (EC 1.1.1.86); ketol-acid reductoisomerase [NAD(P)(+)] (EC 1.1.1.383). Genes: ilvC (D6T63_04850, A0A3A5MHF8)
  (2R)-2,3-dihydroxy-3-methylbutanoate + NADP(+) = (2S)-2-acetolactate + NADPH + H(+) [RHEA:22068]
  (2R,3R)-2,3-dihydroxy-3-methylpentanoate + NADP(+) = (S)-2-ethyl-2-hydroxy-3-oxobutanoate + NADPH + H(+) [RHEA:13493]
Step 3 of 4: dihydroxy-acid dehydratase (EC 4.2.1.9). Genes: ilvD (D6T63_04865, A0A3A5M4Q4)
  (2R)-2,3-dihydroxy-3-methylbutanoate = 3-methyl-2-oxobutanoate + H2O [RHEA:24809]
  (2R,3R)-2,3-dihydroxy-3-methylpentanoate = (S)-3-methyl-2-oxopentanoate + H2O [RHEA:27694]
Step 4 of 4: branched-chain-amino-acid transaminase (EC 2.6.1.42). Genes: D6T63_04815 (A0A3A5M4P5)
  L-leucine + 2-oxoglutarate = 4-methyl-2-oxopentanoate + L-glutamate [RHEA:18321]
  L-valine + 2-oxoglutarate = 3-methyl-2-oxobutanoate + L-glutamate [RHEA:24813]
  L-isoleucine + 2-oxoglutarate = (S)-3-methyl-2-oxopentanoate + L-glutamate [RHEA:24801]

Pathway: L-isoleucine biosynthesis (amino-acid biosynthesis) in Arthrobacter cheniae.
